A KEGG organism pathway
Organism: Thiocystis violascens (Prokaryotes > Bacteria > other Gammaproteobacteria > Thiocystis)
Projected from a reference pathway through KEGG orthologs, so not all of it need apply to this organism.

## Genes
* Thivi_1910: 16S ribosomal RNA [K01977]
* Thivi_2652: 16S ribosomal RNA [K01977]
* Thivi_4022: 16S ribosomal RNA [K01977]
* Thivi_1907: 23S ribosomal RNA [K01980]
* Thivi_2649: 23S ribosomal RNA [K01980]
* Thivi_4025: 23S ribosomal RNA [K01980]
* Thivi_1906: 5S ribosomal RNA [K01985]
* Thivi_2648: 5S ribosomal RNA [K01985]
* Thivi_4026: 5S ribosomal RNA [K01985]
* Thivi_0301: SSU ribosomal protein S1P [K02945]
* Thivi_2846: ribosomal protein S1 [K02945]
* Thivi_2745: ribosomal protein S2 [K02967]
* Thivi_4207: SSU ribosomal protein S3P [K02982]
* Thivi_4225: ribosomal protein S4, bacterial/organelle type [K02986]
* Thivi_4218: SSU ribosomal protein S5P [K02988]
* Thivi_1185: ribosomal protein S6 [K02990]
* Thivi_4197: SSU ribosomal protein S7P [K02992]
* Thivi_4215: ribosomal protein S8 [K02994]
* Thivi_3600: ribosomal protein S9 [K02996]
* Thivi_4200: SSU ribosomal protein S10P [K02946]
* Thivi_4224: SSU ribosomal protein S11P [K02948]
* Thivi_4196: ribosomal protein S12, bacterial/organelle [K02950]
* Thivi_4223: SSU ribosomal protein S13P [K02952]
* Thivi_4214: ribosomal protein S14 [K02954]
* Thivi_3171: ribosomal protein S15 [K02956]
* Thivi_4317: SSU ribosomal protein S16P [K02959]
* Thivi_4210: SSU ribosomal protein S17P [K02961]
* Thivi_1184: ribosomal protein S18 [K02963]
* Thivi_4205: ribosomal protein S19, bacterial/organelle [K02965]
* Thivi_0475: SSU ribosomal protein S20P [K02968]
* Thivi_4081: SSU ribosomal protein S21P [K02970]
* Thivi_4191: ribosomal protein L1 [K02863]
* Thivi_4204: LSU ribosomal protein L2P [K02886]
* Thivi_4201: LSU ribosomal protein L3P [K02906]
* Thivi_4202: LSU ribosomal protein L4P [K02926]
* Thivi_4213: ribosomal protein L5 [K02931]
* Thivi_4216: ribosomal protein L6, bacterial type [K02933]
* Thivi_1182: LSU ribosomal protein L9P [K02939]
* Thivi_4192: ribosomal protein L10 [K02864]
* Thivi_4190: LSU ribosomal protein L11P [K02867]
* Thivi_4193: LSU ribosomal protein L12P [K02935]
* Thivi_3599: LSU ribosomal protein L13P [K02871]
* Thivi_4211: LSU ribosomal protein L14P [K02874]
* Thivi_4220: LSU ribosomal protein L15P [K02876]
* Thivi_4208: LSU ribosomal protein L16P [K02878]
* Thivi_4227: LSU ribosomal protein L17P [K02879]
* Thivi_4217: LSU ribosomal protein L18P [K02881]
* Thivi_4320: ribosomal protein L19 [K02884]
* Thivi_1562: ribosomal protein L20 [K02887]
* Thivi_2545: LSU ribosomal protein L21P [K02888]
* Thivi_4206: LSU ribosomal protein L22P [K02890]
* Thivi_4203: ribosomal protein L23 [K02892]
* Thivi_4212: LSU ribosomal protein L24P [K02895]
* Thivi_4179: ribosomal protein L25, Ctc-form [K02897]
* Thivi_2544: LSU ribosomal protein L27P [K02899]
* Thivi_3270: LSU ribosomal protein L28P [K02902]
* Thivi_4209: ribosomal protein L29 [K02904]
* Thivi_4219: LSU ribosomal protein L30P [K02907]
* Thivi_2848: ribosomal protein L31 [K02909]
* Thivi_0014: ribosomal protein L32 [K02911]
* Thivi_3271: ribosomal protein L33 [K02913]
* Thivi_1563: LSU ribosomal protein L35P [K02916]
* Thivi_4222: ribosomal protein L36, bacterial type [K02919]

This pathway is Ribosome - Thiocystis violascens.
KEGG pathway tvi03010
Class: Genetic Information Processing > Translation
